Organism: Neisseria animaloris. Proteins placed by automatic annotation (unreviewed entries).

Sub-pathway: 7,8-dihydroneopterin triphosphate from GTP
Step 1 of 1: GTP cyclohydrolase I (EC 3.5.4.16). Genes: folE2 (NCTC12227_00320, A0A448U9P7)
  GTP + H2O = 7,8-dihydroneopterin 3'-triphosphate + formate + H(+) [RHEA:17473]

Pathway: 7,8-dihydroneopterin triphosphate biosynthesis (cofactor biosynthesis) in Neisseria animaloris.
